5-aminoimidazole ribonucleotide biosynthesis I

Organism: Camellia sinensis
Source: TeaCyc enzyme list, placed on PMN pathways by enzyme name (computationally predicted pathway/genome database)

Reactions in order:
1. 5-phospho-α-D-ribose 1-diphosphate + L-glutamine + H2O => 5-phospho-β-D-ribosylamine + diphosphate + L-glutamate (EC 2.4.2.14; PRPPAMIDOTRANS-RXN)
   enzyme: amidophosphoribosyltransferase, encoded by CSS0024963, CSS0026508, CSS0045438, CSS0013842
2. 5-phospho-β-D-ribosylamine + ATP + glycine => H+ + ADP + phosphate + N1-(5-phospho-β-D-ribosyl)glycinamide (EC 6.3.4.13; GLYRIBONUCSYN-RXN)
   no enzyme is linked to this step in the database
3. an N10-formyltetrahydrofolate + N1-(5-phospho-β-D-ribosyl)glycinamide => a tetrahydrofolate + N2-formyl-N1-(5-phospho-β-D-ribosyl)glycinamide + H+ (EC 2.1.2.2; GART-RXN)
   enzyme: phosphoribosylglycinamide formyltransferase, encoded by CSS0028564
4. ATP + N2-formyl-N1-(5-phospho-β-D-ribosyl)glycinamide + L-glutamine + H2O => H+ + L-glutamate + ADP + phosphate + 2-(formamido)-N1-(5-phospho-β-D-ribosyl)acetamidine (EC 6.3.5.3; FGAMSYN-RXN)
   enzyme: phosphoribosylformylglycinamide synthetase, encoded by CSS0027778, CSS0047277
5. ATP + 2-(formamido)-N1-(5-phospho-β-D-ribosyl)acetamidine => H+ + ADP + phosphate + 5-amino-1-(5-phospho-β-D-ribosyl)imidazole (EC 6.3.3.1; AIRS-RXN)
   enzyme: phosphoribosylformylglycinamide cyclo-ligase, encoded by CSS0042611, CSS0004103, CSS0028730, CSS0047504

Genes (11): CSS0024963, CSS0026508, CSS0045438, CSS0013842, CSS0028564, CSS0027778, CSS0047277, CSS0042611, CSS0004103, CSS0028730, CSS0047504

Identifier: PWY-6121
Pathway class: 5-Aminoimidazole Ribonucleotide Biosynthesis
Part of: superpathway of purine nucleotides de novo biosynthesis I
Linked pathways: glycine -> glycine biosynthesis I; 5-amino-1-(5-phospho-β-D-ribosyl)imidazole -> inosine-5'-phosphate biosynthesis I
Evidence in the reference record: experimental

Summary (from the reference record of this pathway):
5-amino-1-(5-phospho-β-D-ribosyl)imidazole (AIR) is a key intermediate in the biosynthesis of purine nocleotides and thiamine. It is synthesized from 5-phospho-α-D-ribose 1-diphosphate (PRPP) in 5 steps, catalyzed by the enzymes amidophosphoribosyl transferase, phosphoribosylamine-glycine ligase, phosphoribosylglycinamide formyltransferase, phosphoribosylformylglycinamide synthetase and phosphoribosylformylglycinamide cyclo-ligase. The pathway is highly conserved among organisms, but its regulation and the organization of the genes encoding the enzymes vary. Regulation of the pathway has been well studied in microbes such as Escherichia coli, Bacillus subtilis and Saccharomyces cerevisiae, but little is known about its regulation in higher eukaryotes [PMID 8938402]. Some organisms, such as the mycoplasmas, do not biosynthesize purine and pyrimidine bases de novo and must rely on salvage pathways [PMID 11737647].
